Hepatitis B - Castor canadensis (American beaver)
KEGG pathway ccan05161
Organism: Castor canadensis (American beaver) (Eukaryotes > Animals > Mammals > Rodents)
Genes are placed on KEGG's reference pathway by orthology. The organism may not use every step.
Class: Human Diseases > Infectious disease: viral

## Interactions and regulation (reference wiring, genes placed by orthology)
  Tgfb1/Tgfb2/Tgfb3 activates the complex of Tgfbr1 + Tgfbr2.
  Tgfbr1 activates Smad3 by phosphorylation.
  Smad3 changes state to Smad3.
  Smad3 induces expression of Cdkn1a.
  Mapk9/Mapk8/Mapk10 activates Smad3 by phosphorylation.
  Smad3 induces expression of Myc.
  Egr2/Egr3 induces expression of Faslg.
  Egr2/Egr3 binds Crebbp/Ep300.
  Nfkb1 inhibits Nfkb1/Rela.
  Nfkb1/Rela induces expression of Mmp9 and Bcl2.
  Nfkb1/Rela dissociates from Nfkbia.
  Faslg activates Fas.
  Fas activates Fadd.
  Fadd activates Casp8.
  Casp8 activates Bid and Casp3/109678444 [CASP3].
  Pik3cd group (Pik3cd, Pik3ca, Pik3r3, Pik3r1, 109682554 [PIK3R1_2_3]) indirectly activates Akt3/Akt2/Akt1 by phosphorylation.
  Akt3/Akt2/Akt1 activates Chuk/Ikbkb/Ikbkg by phosphorylation.
  Akt3/Akt2/Akt1 inhibits Bad by phosphorylation.
  Chuk/Ikbkb/Ikbkg activates Nfkbia.
  Tp53 induces expression of Bax, Fas and Cdkn1a.
  Cdkn1a inhibits the complex of Ccne1/Ccne2 + Cdk2 and the complex of Cdk2 + Ccna1/Ccna2.
  The complex of Ccne1/Ccne2 + Cdk2 activates Rb1.
  Rb1 dissociates from E2f1 group (E2f1, E2f2, E2f3, 109693815 [transcription factor E2F2]).
  Bcl2 inhibits Bax.
  Apaf1 activates Casp9.
  Apaf1 binds Cycs/109679656 [CYC]/109690717 [CYC].
  Casp9 activates Casp3/109678444 [CASP3].
  Birc5 inhibits Casp9 and Casp3/109678444 [CASP3].
  Atp6ap1 binds Prkca/Prkcb/Prkcg.
  Ccne1/Ccne2 dissociates from Rb1.
  Jak1 group (Jak1, Jak2, Jak3, Tyk2) activates Stat1 group (Stat1, Stat2, Stat4, Stat5a, Stat5b, Stat6, 109679865 [STAT1]) and Stat3 by phosphorylation.
  Mapk9/Mapk8/Mapk10 activates Jun and Smad4.
  Nfatc1 group (Nfatc1, Nfatc2, Nfatc3, Nfatc4) induces expression of Tnf.
  Calcium cation activates Ptk2b.
  Ptk2b activates Src.
  Src activates Grb2.
  Grb2 activates Sos1/Sos2.
  Sos1/Sos2 activates Hras/Kras/Nras.
  Hras/Kras/Nras activates Araf group (Araf, Braf, Raf1, 109682021 [BRAF]) and Map3k1.
  Araf group activates Map2k1/Map2k2 by phosphorylation.
  Map2k1/Map2k2 activates Mapk3/Mapk1 by phosphorylation.
  Mapk3/Mapk1 indirectly activates Creb1 group (Creb1, Creb3l3, Creb3l4, Creb3l1, Creb3, Creb3l2, Atf2, Atf4, Atf6b, 109676751 [CREB5]) by phosphorylation.
  Prkca/Prkcb/Prkcg activates Araf group.
  Nfkbia dissociates from Nfkb1/Rela.
  The complex of Creb1 group + Atf2 induces expression of Cxcl8 and Pcna.
  Jun/Fos induces expression of Mmp9.
  Tlr2 activates the complex of Myd88 + Tirap.
  The complex of Myd88 + Tirap activates the complex of Irak1 + Irak4.
  The complex of Irak1 + Irak4 activates Tirap.
  Nfkb1/Rela induces expression of Tnf and Il6.
  Irak4 activates Tlr4 and Traf6.
  Tlr4 activates Ticam2.
  Ticam2 activates Ticam1.
  Ticam1 activates Traf3.
  Traf3 activates Tbk1.
  Traf6 activates Tab1.
  Tlr3 activates Ticam1.
  Map3k7 activates Chuk/Ikbkb/Ikbkg, Map2k1/Map2k2, Map2k3/Map2k6 and Map2k4/Map2k7 by phosphorylation.
  Chuk/Ikbkb/Ikbkg phosphorylates Nfkbia.
  Map2k3/Map2k6 activates Mapk14 group (Mapk14, Mapk13, Mapk11, Mapk12) by phosphorylation.
  Mapk14 group activates Mapk9 group (Mapk9, Mapk8, Mapk10, Jun).
  Map2k1/Map2k2 activates Mapk14 group and Mapk9/Mapk8/Mapk10 by phosphorylation.
  Mapk9/Mapk8/Mapk10 activates Src.
  Mapk9/Mapk8/Mapk10 activates Mapk9 group by phosphorylation.
  109688729 [IFNA] group (109688729 [IFNA], 109688957 [IFNA], 109689103 [IFNA], 109689580 [IFNA], 109689666 [IFNA], 109689888 [IFNA], 109689981 [IFNA], 109690286 [IFNA], 109690431 [IFNA], 109690928 [IFNA], 109702568 [IFNA]) activates Ifnar1.
  Ifnar1 indirectly activates the complex of Stat1/109679865 [STAT1] + Stat2 by phosphorylation.
  The complex of Stat1/109679865 [STAT1] + Stat2 induces expression of Myd88.
  Rigi activates Mavs.
  Mavs activates Traf3.
  Ifih1 activates Mavs.
  The complex of Tbk1 + Ikbke activates Irf3/Irf7 by phosphorylation.
  Irf3/Irf7 induces expression of 109688729 [IFNA] group.

## Genes
  Pik3cd (109681900): phosphatidylinositol 4,5-bisphosphate 3-kinase catalytic subunit delta isoform isoform X1 [K00922; EC 2.7.1.153]
  Pik3ca (109689664): phosphatidylinositol 4,5-bisphosphate 3-kinase catalytic subunit alpha isoform isoform X1 [K00922; EC 2.7.1.153]
  Mmp9 (109689278): matrix metalloproteinase-9 isoform X1 [K01403; EC 3.4.24.35]
  Apaf1 (109690039): apoptotic protease-activating factor 1 isoform X1 [K02084]
  Bad (109683261): bcl2-associated agonist of cell death [K02158]
  Bax (109682703): apoptosis regulator BAX [K02159]
  Bcl2 (109693757): apoptosis regulator Bcl-2 [K02161]
  109678444: caspase-3 [K02187; EC 3.4.22.56]
  Casp3 (109678454): caspase-3-like [K02187; EC 3.4.22.56]
  Cdk2 (109698572): cyclin-dependent kinase 2 isoform X1 [K02206; EC 2.7.11.22]
  Fadd (109700274): FAS-associated death domain protein [K02373]
  Nfkb1 (109682963): nuclear factor NF-kappa-B p105 subunit [K02580]
  Pik3r3 (109682432): phosphatidylinositol 3-kinase regulatory subunit gamma [K02649]
  109682554: phosphatidylinositol 3-kinase regulatory subunit beta [K02649]
  Pik3r1 (109694666): phosphatidylinositol 3-kinase regulatory subunit alpha isoform X1 [K02649]
  Prkca (109687351): protein kinase C alpha type isoform X1 [K02677; EC 2.7.11.13]
  Hras (109698042): GTPase HRas isoform X1 [K02833]
  Sos1 (109685242): son of sevenless homolog 1 [K03099]
  Sos2 (109686538): son of sevenless [K03099]
  Tnf (109690391): tumor necrosis factor isoform X1 [K03156]
  Traf3 (109688807): TNF receptor-associated factor 3 isoform X1 [K03174]
  Traf6 (109693564): TNF receptor-associated factor 6 [K03175; EC 2.3.2.27]
  Atp6ap1 (109691912): LOW QUALITY PROTEIN: V-type proton ATPase subunit S1 [K03662]
  Grb2 (109681589): growth factor receptor-bound protein 2 isoform X1 [K04364]
  109682021: serine\/threonine-protein kinase B-raf isoform X1 [K04365; EC 2.7.11.1]
  Braf (109698982): LOW QUALITY PROTEIN: serine\/threonine-protein kinase B-raf-like [K04365; EC 2.7.11.1]
  Raf1 (109694940): RAF proto-oncogene serine/threonine-protein kinase isoform X1 [K04366; EC 2.7.11.1]
  Map2k1 (109687824): dual specificity mitogen-activated protein kinase kinase 1 isoform X1 [K04368; EC 2.7.12.2]
  Map2k2 (109687808): dual specificity mitogen-activated protein kinase kinase 2 isoform X1 [K04369; EC 2.7.12.2]
  Mapk3 (109683259): mitogen-activated protein kinase 3 [K04371; EC 2.7.11.24]
  Mapk1 (109684381): mitogen-activated protein kinase 1 isoform X1 [K04371; EC 2.7.11.24]
  Atf4 (109693025): cyclic AMP-dependent transcription factor ATF-4 [K04374]
  Elk1 (109696675): ETS domain-containing protein Elk-1 isoform X1 [K04375]
  Myc (109699943): myc proto-oncogene protein [K04377]
  Fos (109694000): proto-oncogene c-Fos [K04379]
  Tgfbr2 (109681522): TGF-beta receptor type-2 [K04388; EC 2.7.11.30]
  Faslg (109689125): tumor necrosis factor ligand superfamily member 6 [K04389]
  Fas (109691142): tumor necrosis factor receptor superfamily member 6 isoform X1 [K04390]
  Casp8 (109689613): caspase-8 [K04398; EC 3.4.22.61]
  Casp9 (109692548): caspase-9 isoform X1 [K04399; EC 3.4.22.62]
  Tab1 (109692995): TGF-beta-activated kinase 1 and MAP3K7-binding protein 1 [K04403]
  Tab2 (109692528): TGF-beta-activated kinase 1 and MAP3K7-binding protein 2 [K04404]
  Map3k1 (109695531): LOW QUALITY PROTEIN: mitogen-activated protein kinase kinase kinase 1 [K04416; EC 2.7.11.25]
  Map3k7 (109698497): mitogen-activated protein kinase kinase kinase 7 isoform X1 [K04427; EC 2.7.11.25]
  Map2k4 (109693003): dual specificity mitogen-activated protein kinase kinase 4 isoform X1 [K04430; EC 2.7.12.2]
  Map2k7 (109698434): dual specificity mitogen-activated protein kinase kinase 7 isoform X1 [K04431; EC 2.7.12.2]
  Map2k3 (109692052): dual specificity mitogen-activated protein kinase kinase 3 [K04432; EC 2.7.12.2]
  Map2k6 (109698990): dual specificity mitogen-activated protein kinase kinase 6 isoform X1 [K04433; EC 2.7.12.2]
  Mapk9 (109686728): mitogen-activated protein kinase 9 isoform X1 [K04440; EC 2.7.11.24]
  Mapk8 (109686738): mitogen-activated protein kinase 8 isoform X1 [K04440; EC 2.7.11.24]
  Mapk10 (109703004): mitogen-activated protein kinase 10-like [K04440; EC 2.7.11.24]
  Mapk14 (109689849): mitogen-activated protein kinase 14 isoform X1 [K04441; EC 2.7.11.24]
  Mapk13 (109689865): mitogen-activated protein kinase 13 [K04441; EC 2.7.11.24]
  Mapk11 (109697389): mitogen-activated protein kinase 11 isoform X1 [K04441; EC 2.7.11.24]
  Mapk12 (109697648): mitogen-activated protein kinase 12 [K04441; EC 2.7.11.24]
  Nfatc1 (109686431): nuclear factor of activated T-cells, cytoplasmic 1 isoform X1 [K04446]
  Jak2 (109692635): tyrosine-protein kinase JAK2 isoform X1 [K04447; EC 2.7.10.2]
  Jun (109700777): transcription factor AP-1 [K04448]
  Atf2 (109689841): LOW QUALITY PROTEIN: cyclic AMP-dependent transcription factor ATF-2 [K04450]
  Tp53 (109674834): cellular tumor antigen p53 isoform X1 [K04451]
  Akt3 (109686235): RAC-gamma serine/threonine-protein kinase [K04456; EC 2.7.11.1]
  Akt2 (109688536): RAC-beta serine/threonine-protein kinase isoform X1 [K04456; EC 2.7.11.1]
  Akt1 (109691810): RAC-alpha serine/threonine-protein kinase isoform X1 [K04456; EC 2.7.11.1]
  Chuk (109681514): inhibitor of nuclear factor kappa-B kinase subunit alpha isoform X1 [K04467; EC 2.7.11.10]
  Crebbp (109681682): CREB-binding protein isoform X1 [K04498; EC 2.3.1.48]
  Ep300 (109690951): histone acetyltransferase p300 [K04498; EC 2.3.1.48]
  Smad4 (109687032): mothers against decapentaplegic homolog 4 isoform X1 [K04501]
  Tgfbr1 (109691424): TGF-beta receptor type-1 [K04674; EC 2.7.11.30]
  Stat3 (109687324): signal transducer and activator of transcription 3 isoform X1 [K04692]
  Bid (109678183): BH3-interacting domain death agonist isoform X1 [K04726]
  Myd88 (109684529): LOW QUALITY PROTEIN: myeloid differentiation primary response protein MyD88 [K04729]
  Irak1 (109690874): interleukin-1 receptor-associated kinase 1 isoform X1 [K04730; EC 2.7.11.1]
  Irak4 (109684435): interleukin-1 receptor-associated kinase 4 [K04733; EC 2.7.11.1]
  Nfkbia (109697260): NF-kappa-B inhibitor alpha [K04734]
  Rela (109687142): transcription factor p65 isoform X1 [K04735]
  Pcna (109695677): proliferating cell nuclear antigen [K04802]
  Ifnar1 (109686809): interferon receptor 1 [K05130]
  Tlr3 (109683695): LOW QUALITY PROTEIN: toll-like receptor 3 [K05401]
  Tirap (109698469): toll/interleukin-1 receptor domain-containing adapter protein isoform X1 [K05403]
  Il6 (109679557): interleukin-6 [K05405]
  Ticam2 (109700862): TIR domain-containing adapter molecule 2 [K05409]
  Tbk1 (109698137): serine/threonine-protein kinase TBK1 [K05410; EC 2.7.11.10]
  Irf3 (109683903): interferon regulatory factor 3 isoform X1 [K05411]
  109688729: interferon alpha [K05414]
  109688957: interferon alpha [K05414]
  109689103: interferon alpha [K05414]
  109689580: interferon alpha [K05414]
  109689666: interferon alpha [K05414]
  109689888: interferon alpha [K05414]
  109689981: interferon alpha [K05414]
  109690286: interferon alpha [K05414]
  109690431: interferon alpha [K05414]
  109690928: interferon alpha [K05414]
  109702568: interferon alpha [K05414]
  Src (109702281): proto-oncogene tyrosine-protein kinase Src [K05704; EC 2.7.10.2]
  Ticam1 (109687793): LOW QUALITY PROTEIN: TIR domain-containing adapter molecule 1 [K05842]
  Creb1 (109691946): cyclic AMP-responsive element-binding protein 1 isoform X1 [K05870]
  Ptk2b (109698054): protein-tyrosine kinase 2-beta isoform X1 [K05871; EC 2.7.10.2]
  Hspg2 (109694908): basement membrane-specific heparan sulfate proteoglycan core protein isoform X1 [K06255]
  Rb1 (109691094): retinoblastoma-associated protein isoform X1 [K06618]
  E2f3 (109697329): transcription factor E2F3 isoform X1 [K06620]
  Cdkn1a (109696503): cyclin-dependent kinase inhibitor 1 [K06625]
  Ccne1 (109693086): G1/S-specific cyclin-E1 [K06626]
  Ccne2 (109695602): G1/S-specific cyclin-E2 [K06626]
  Ccna1 (109677666): cyclin-A1 [K06627]
  Ccna2 (109681820): cyclin-A2 [K06627]
  Ikbkb (109696400): inhibitor of nuclear factor kappa-B kinase subunit beta isoform X1 [K07209; EC 2.7.11.10]
  Ikbkg (109691919): NF-kappa-B essential modulator isoform X1 [K07210]
  Ikbke (109697216): inhibitor of nuclear factor kappa-B kinase subunit epsilon isoform X1 [K07211; EC 2.7.11.10]
  Kras (109687060): GTPase KRas [K07827]
  Nras (109696062): GTPase NRas [K07828]
  Birc5 (109683144): baculoviral IAP repeat-containing protein 5 [K08731]
  109679656: cytochrome c [K08738]
  109690717: cytochrome c [K08738]
  Cycs (109697493): cytochrome c [K08738]
  Araf (109696670): serine/threonine-protein kinase A-Raf [K08845; EC 2.7.11.1]
  109676751: cyclic AMP-responsive element-binding protein 5 [K09047]
  Creb3l3 (109687810): LOW QUALITY PROTEIN: cyclic AMP-responsive element-binding protein 3-like protein 3 [K09048]
  Creb3l4 (109688048): cyclic AMP-responsive element-binding protein 3-like protein 4 isoform X1 [K09048]
  Creb3l1 (109692000): cyclic AMP-responsive element-binding protein 3-like protein 1 [K09048]
  Creb3 (109693373): cyclic AMP-responsive element-binding protein 3 [K09048]
  Creb3l2 (109700597): cyclic AMP-responsive element-binding protein 3-like protein 2 [K09048]
  Atf6b (109699672): cyclic AMP-dependent transcription factor ATF-6 beta isoform X1 [K09049]
  109693815: transcription factor E2F2 [K09389]
  E2f2 (109693824): transcription factor E2F2 [K09389]
  Irf7 (109698071): interferon regulatory factor 7 [K09447]
  Cxcl8 (109691927): interleukin-8 [K10030]
  Ddb2 (109696190): DNA damage-binding protein 2 isoform X1 [K10140]
  Tlr2 (109701180): toll-like receptor 2 [K10159]
  Tlr4 (109700701): toll-like receptor 4 isoform X1 [K10160]
  Ddb1 (109687309): DNA damage-binding protein 1 [K10610]
  Jak1 (109699504): tyrosine-protein kinase JAK1 isoform X1 [K11217; EC 2.7.10.2]
  Jak3 (109698332): LOW QUALITY PROTEIN: tyrosine-protein kinase JAK3 [K11218; EC 2.7.10.2]
  Tyk2 (109693177): non-receptor tyrosine-protein kinase TYK2 [K11219; EC 2.7.10.2]
  109679865: LOW QUALITY PROTEIN: signal transducer and activator of transcription 1-alpha/beta-like [K11220]
  Stat1 (109682738): signal transducer and activator of transcription 1-alpha/beta [K11220]
  Stat2 (109686120): signal transducer and activator of transcription 2 isoform X1 [K11221]
  Stat4 (109682739): signal transducer and activator of transcription 4 isoform X1 [K11222]
  Stat5a (109687323): signal transducer and activator of transcription 5A [K11223]
  Stat5b (109692057): signal transducer and activator of transcription 5B [K11224]
  Stat6 (109686109): signal transducer and activator of transcription 6 isoform X1 [K11225]
  109684842: ATP-dependent RNA helicase DDX3X-like [K11594; EC 5.6.2.7]
  Ddx3x (109691676): ATP-dependent RNA helicase DDX3X [K11594; EC 5.6.2.7]
  109691684: ATP-dependent RNA helicase DDX3X-like isoform X1 [K11594; EC 5.6.2.7]
  Egr2 (109700461): LOW QUALITY PROTEIN: E3 SUMO-protein ligase EGR2 [K12496]
  Egr3 (109681769): early growth response protein 3 isoform X1 [K12497]
  Rigi (109683803): probable ATP-dependent RNA helicase DDX58 [K12646; EC 5.6.2.6]
  Ifih1 (109701161): interferon-induced helicase C domain-containing protein 1 [K12647; EC 5.6.2.6]
  Mavs (109691285): mitochondrial antiviral-signaling protein isoform X1 [K12648]
  Tgfb1 (109685632): transforming growth factor beta-1 [K13375]
  Tgfb2 (109698650): transforming growth factor beta-2 isoform X1 [K13376]
  Tgfb3 (109686152): transforming growth factor beta-3 [K13377]
  Slc10a1 (109685998): sodium/bile acid cotransporter [K14341]
  Vdac3 (109696398): voltage-dependent anion-selective channel protein 3 isoform X1 [K15041]
  Ywhab (109681358): 14-3-3 protein beta/alpha [K16197]
  Ywhaq (109695924): 14-3-3 protein theta [K16197]
  Ywhaz (109697135): 14-3-3 protein zeta/delta [K16197]
  Nfatc2 (109693688): nuclear factor of activated T-cells, cytoplasmic 2 [K17332]
  Nfatc3 (109691260): nuclear factor of activated T-cells, cytoplasmic 3 isoform X1 [K17333]
  Nfatc4 (109685839): nuclear factor of activated T-cells, cytoplasmic 4 isoform X1 [K17334]
  E2f1 (109690765): LOW QUALITY PROTEIN: transcription factor E2F1 [K17454]
  Prkcb (109683738): protein kinase C beta type [K19662; EC 2.7.11.13]
  Prkcg (109693140): protein kinase C gamma type isoform X1 [K19663; EC 2.7.11.13]
  Smad3 (109701514): mothers against decapentaplegic homolog 3 isoform X1 [K23605]
